# Sulfur relay system - Geoglobus ahangari
KEGG pathway gah04122
Organism: Geoglobus ahangari (Prokaryotes > Archaea > Methanobacteriota > Geoglobus)
Projected from a reference pathway through KEGG orthologs, so not all of it need apply to this organism.
Class: Genetic Information Processing > Folding, sorting and degradation

Interactions and regulation (reference wiring, genes placed by orthology)
  Key: -> activation, -| inhibition, => induced expression, =| repressed expression, --- binding, -+- dissociation, ..> indirect effect, -/- lost interaction, ... state change.
  GAH_02057 [iscS] -> GAH_01687 [tusA]/GAH_02058 [tusA]
  GAH_00002 [moaD]/GAH_00896 [moaD]/GAH_01181 [moaD] --- GAH_01352 [moeB]
  GAH_00002 [moaD]/GAH_00896 [moaD]/GAH_01181 [moaD] -> GAH_01408 [MOCS2B]
  GAH_02057 [iscS] -> GAH_01352 [moeB]
  GAH_02057 [iscS] -> GAH_00729 [thiI]/GAH_02059 [thiI]

Genes
  GAH_02057: Cysteine sulfinate desulfinase/cysteine desulfurase [K04487; EC 2.8.1.7]
  GAH_01687: putative redox protein, regulator of disulfide bond formation [K04085; EC 2.8.1.-]
  GAH_02058: putative redox protein, regulator of disulfide bond formation [K04085; EC 2.8.1.-]
  GAH_01408: Molybdopterin converting factor, large subunit [K03635; EC 2.8.1.12]
  GAH_00467: putative molybdenum cofactor biosynthesis protein A [K03639; EC 4.1.99.22]
  GAH_00002: MoaD family protein [K03636]
  GAH_00896: MoaD family protein [K03636]
  GAH_01181: MoaD family protein [K03636]
  GAH_01352: Dinucleotide-utilizing enzymes involved in molybdopterin and thiamine biosynthesis family 2 [K21029; EC 2.7.7.80]
  GAH_00108: molybdenum cofactor biosynthesis protein MoaC [K03637; EC 4.6.1.17]
  GAH_00095: molybdopterin adenylyltransferase [K03638; EC 2.7.7.75]
  GAH_00729: Thiamine biosynthesis protein {ThiI} [K03151; EC 2.8.1.4]
  GAH_02059: tRNA sulfurtransferase ThiI [K03151; EC 2.8.1.4]
  GAH_01757: Sulfur transfer protein involved in thiamine biosynthesis [K03154]
  GAH_00004: putative redox protein, regulator of disulfide bond formation
